Organism: Nostoc punctiforme PCC 73102. Proteins placed by automatic annotation (unreviewed entries).

Other members. Genes: glgB (Npun_R0164, B2J3N1)

Pathway: glycogen biosynthesis (glycan biosynthesis) in Nostoc punctiforme PCC 73102.
